Methane metabolism in Methanocaldococcus sp. (strain FS406-22)
Subsystem of Path2Models BMID000000140865, a genome-scale metabolic model of Methanocaldococcus sp. (strain FS406-22). It holds 44 reactions and 146 genes.
The model assigns no subsystems; reactions are grouped by the KEGG pathway of their KEGG reaction, so a group may be only a fragment of its pathway. Arrows are two-way because the pipeline did not curate directions.

- D-fructofuranose 1,6-bisphosphate(4-) <-> D-glyceraldehyde 3-phosphate + glycerone phosphate in the intracellular. D-fructose-1,6-bisphosphate D-glyceraldehyde-3-phosphate-lyase (glycerone-phosphate-forming) (EC 4.1.2.13), encoded by MFS40622_RS00990 [MFS40622_0194] or fbp [MFS40622_1071] or MFS40622_RS08375 [MFS40622_1668] or MetaCyc_GI4H_199_MONOMER or MetaCyc_GI4H_1709_MONOMER. KEGG R01068, R01070.
- H2O + D-fructofuranose 1,6-bisphosphate(4-) <-> beta-D-fructofuranose 6-phosphate(2-) + phosphate in the intracellular. D-Fructose-1,6-bisphosphate 1-phosphohydrolase (EC 3.1.3.11), encoded by fbp [MFS40622_1071] or pfkC [MFS40622_0160]. KEGG R00762, R04780.
- beta-D-fructofuranose 6-phosphate(2-) <-> D-arabino-hex-3-ulose 6-phosphate(2-) in the intracellular. D-arabino-hex-3-ulose-6-phosphate isomerase (EC 5.3.1.27), encoded by hxlB [MFS40622_0689] or MetaCyc_GI4H_696_MONOMER. KEGG R05339, R09780.
- D-ribulose 5-phosphate(2-) + formaldehyde <-> D-arabino-hex-3-ulose 6-phosphate(2-) in the intracellular. D-arabino-hex-3-ulose-6-phosphate formaldehyde-lyase (D-ribulose-5-phosphate-forming) (EC 4.1.2.-, 4.1.2.43), encoded by MFS40622_RS04510 [MFS40622_0906] or MFS40622_RS05275 [MFS40622_1056]. KEGG R05338.
- H(+) + D-fructofuranose 1,6-bisphosphate(4-) + ADP <-> ATP + beta-D-fructofuranose 6-phosphate(2-) in the intracellular. ATP:D-fructose-6-phosphate 1-phosphotransferase (EC 2.7.1.11), encoded by pfkC [MFS40622_0160] or fbp [MFS40622_1071]. KEGG R00756, R04779.
- H2O + O-phospho-L-serine <-> L-serine + phosphate in the intracellular. O-phospho-L-serine phosphohydrolase (EC 3.1.3.2, 3.1.3.26, 3.1.3.3, 3.1.3.8), encoded by serB [MFS40622_0060] or MetaCyc_GI4H_60_MONOMER. KEGG R00582.
- (6R)-5,10-methylenetetrahydrofolate + H2O + glycine <-> L-serine + (6S)-5,6,7,8-tetrahydrofolate in the intracellular. 5,10-Methylenetetrahydrofolate:glycine hydroxymethyltransferase (EC 2.1.2.1), encoded by glyA [MFS40622_0057] or MetaCyc_GI4H_57_MONOMER. KEGG R00945.
- H2O + glycine + 5,10-methylenetetrahydromethanopterin(3-) <-> L-serine + 5,6,7,8-tetrahydromethanopterin(3-) in the intracellular. 5,10-methylenetetrahydromethanopterin:glycine hydroxymethyltransferase (EC 2.1.2.-, 2.1.2.1), encoded by glyA [MFS40622_0057]. KEGG R09099.
- H2O + 5,10-methylenetetrahydromethanopterin(3-) <-> formaldehyde + 5,6,7,8-tetrahydromethanopterin(3-) in the intracellular. R08058 (EC 4.3.-.-), encoded by MFS40622_RS04510 [MFS40622_0906] or MetaCyc_GI4H_915_MONOMER. KEGG R08058.
- H(+) + N-formylmethanofuran(5-) + 5,6,7,8-tetrahydromethanopterin(3-) <-> methanofuranate(4-) + N(5)-formyl-5,6,7,8-tetrahydromethanopterin(3-) in the intracellular. Formylmethanofuran:5,6,7,8-tetrahydromethanopterin 5-formyltransferase (EC 2.3.1.101), encoded by fhcD [MFS40622_1090] or MetaCyc_GI4H_1106_MONOMER. KEGG R03390.
- N-formylmethanofuran(5-) + H2O <-> methanofuranate(4-) + formate in the intracellular. R08060 (EC 1.2.99.5), encoded by MFS40622_RS01060 [MFS40622_0208] or MFS40622_RS01515 [MFS40622_0300] or MFS40622_RS03975 [MFS40622_0798] or fwdF [MFS40622_0799] or MFS40622_RS03985 [MFS40622_0800] or fwdD [MFS40622_0801] or fwdA [MFS40622_0802] or fwdC [MFS40622_0804] or MFS40622_RS04115 [MFS40622_0826] or MFS40622_RS07680 [MFS40622_1525] or MFS40622_RS08935 [MFS40622_1780] or MFS40622_RS08940 [MFS40622_1781] or MFS40622_RS08945 [MFS40622_1782] or MFS40622_RS08950 [MFS40622_1783] or fwdF [MFS40622_1784] or MFS40622_RS08960 [MFS40622_1785]. KEGG R08060.
- 4 H(+) + methanofuranate(4-) + CO(2) + AH2 <-> N-formylmethanofuran(5-) + H2O + an oxidized electron acceptor in the intracellular. Formylmethanofuran:(acceptor) oxidoreductase (EC 1.2.99.5), encoded by MFS40622_RS01060 [MFS40622_0208] or MFS40622_RS01515 [MFS40622_0300] or MFS40622_RS03975 [MFS40622_0798] or fwdF [MFS40622_0799] or MFS40622_RS03985 [MFS40622_0800] or fwdD [MFS40622_0801] or fwdA [MFS40622_0802] or fwdC [MFS40622_0804] or MFS40622_RS04115 [MFS40622_0826] or MFS40622_RS07680 [MFS40622_1525] or MFS40622_RS08935 [MFS40622_1780] or MFS40622_RS08940 [MFS40622_1781] or MFS40622_RS08945 [MFS40622_1782] or MFS40622_RS08950 [MFS40622_1783] or fwdF [MFS40622_1784] or MFS40622_RS08960 [MFS40622_1785] or MetaCyc_GI4H_305_MONOMER or MetaCyc_GI4H_809_MONOMER or MetaCyc_GI4H_1824_MONOMER or MetaCyc_GI4H_1825_MONOMER or MetaCyc_GI4H_213_MONOMER or MetaCyc_GI4H_811_MONOMER or MetaCyc_GI4H_833_MONOMER or MetaCyc_GI4H_1822_MONOMER or MetaCyc_GI4H_1823_MONOMER. KEGG R03015.
- formate + NAD(+) <-> NADH(2-) + CO(2) in the intracellular. Formate:NAD+ oxidoreductase (EC 1.2.1.2), encoded by MFS40622_RS01050 [MFS40622_0206] or MFS40622_RS01055 [MFS40622_0207] or MFS40622_RS01195 [MFS40622_0235] or MFS40622_RS01200 [MFS40622_0236] or MetaCyc_GI4H_241_MONOMER. KEGG R00519.
- H(+) + CO(2) + reduced ferredoxin + acetyl-CoA(4-) <-> CoA + oxidized ferredoxin + pyruvate in the intracellular. pyruvate:ferredoxin 2-oxidoreductase (CoA-acetylating) (EC 1.2.7.-, 1.2.7.1), encoded by porC [MFS40622_0474] or porD [MFS40622_0475] or porA [MFS40622_0476] or porB [MFS40622_0477] or MFS40622_RS05235 [MFS40622_1048] or MetaCyc_GI4H_311_MONOMER or MetaCyc_GI4H_479_MONOMER or MetaCyc_GI4H_480_MONOMER. KEGG R01196.
- CO(2) + reduced ferredoxin <-> oxidized ferredoxin + H2O + carbon monoxide(1+) in the intracellular. carbon-monoxide,water:ferredoxin oxidoreductase (EC 1.2.7.4), encoded by cdhB [MFS40622_0119] or cdhA [MFS40622_0120]. KEGG R07157.
- H(+) + acetyl-CoA(4-) + 5,6,7,8-tetrahydromethanopterin(3-) <-> CoA + 5-methyl-5,6,7,8-tetrahydromethanopterin + carbon monoxide(1+) in the intracellular. carbon monoxide dehydrogenase/acetyl-CoA synthase (CODH/ACS) (EC 1.2.7.4, 1.2.99.2, 2.1.1.245, 2.3.1.-, 2.3.1.169), encoded by cdhC [MFS40622_0117] or cdhB [MFS40622_0119] or cdhA [MFS40622_0120] or acsB [MFS40622_0121] or MFS40622_RS02375 [MFS40622_0478] or acsC [MFS40622_0985] or cdhD [MFS40622_0986] or cooS [MFS40622_1444]. KEGG R09096.
- H(+) + reduced coenzyme F420 + 5,10-methylenetetrahydromethanopterin(3-) <-> H(+) + 5-methyl-5,6,7,8-tetrahydromethanopterin + coenzyme gamma-F420-2(4-) in the intracellular. 5,10-Methylenetetrahydromethanopterin:coenzyme-F420 oxidoreductase (EC 1.5.99.11), encoded by mer [MFS40622_0752]. KEGG R04464.
- 5,6,7,8-tetrahydromethanopterin(3-) + methyl-CoM(1-) <-> 5-methyl-5,6,7,8-tetrahydromethanopterin + coenzyme M in the intracellular. 5-Methyl-5,6,7,8-tetrahydromethanopterin:2-mercaptoethanesulfonate 2-methyltransferas (EC 2.1.1.86), encoded by mtrH [MFS40622_1307] or mtrG [MFS40622_1308] or MFS40622_RS06540 [MFS40622_1309] or mtrA [MFS40622_1310] or MFS40622_RS06550 [MFS40622_1311] or mtrC [MFS40622_1312] or mtrD [MFS40622_1313] or mtrE [MFS40622_1314] or MetaCyc_GI4H_1334_MONOMER or MetaCyc_GI4H_1335_MONOMER or MetaCyc_GI4H_1333_MONOMER or MetaCyc_GI4H_1336_MONOMER or MetaCyc_GI4H_1337_MONOMER or MetaCyc_GI4H_1338_MONOMER or MetaCyc_GI4H_1339_MONOMER or MetaCyc_GI4H_1340_MONOMER. KEGG R04347.
- methanophenazine + coenzyme M + Coenzyme B <-> CoM-S-S-CoB(4-) + dihydromethanophenazine in the intracellular. Coenzyme B:coenzyme M:methanophenazine oxidoreductase (EC 1.8.98.1), encoded by MFS40622_RS01065 [MFS40622_0209] or MFS40622_RS04085 [MFS40622_0820] or hdrC [MFS40622_1298] or hdrB [MFS40622_1299]. KEGG R04540.
- methyl-CoM(1-) + Coenzyme B <-> CoM-S-S-CoB(4-) + methane in the intracellular. 2-(Methylthio)ethanesulfonate:N-(7-thioheptanoyl)-3-O-phosphothreonine S-(2-sulfoethyl)thiotransferase (EC 2.8.4.1), encoded by mcrA [MFS40622_0424] or mcrG [MFS40622_0425] or mcrB [MFS40622_0426] or MFS40622_RS02945 [MFS40622_0590] or atwA [MFS40622_0695] or mcrD [MFS40622_0995] or mcrA [MFS40622_1315] or mcrG [MFS40622_1316] or mcrC [MFS40622_1317] or mcrD [MFS40622_1318] or mcrB [MFS40622_1319]. KEGG R04541.
- H(+) + reduced coenzyme F420 + 5,10-(methanylylidene)tetrahydromethanopterin(2-) <-> 2 H(+) + coenzyme gamma-F420-2(4-) + 5,10-methylenetetrahydromethanopterin(3-) in the intracellular. 5,10-Methylenetetrahydromethanopterin:coenzyme-F420 oxidoreductase (EC 1.12.98.2, 1.5.99.9), encoded by MFS40622_RS08290 [MFS40622_1652] or hmd [MFS40622_1391]. KEGG R04456.
- NADPH + 5,10-(methanylylidene)tetrahydromethanopterin(2-) <-> NADP(+) + 5,10-methylenetetrahydromethanopterin(3-) in the intracellular. R08059 (EC 1.5.1.-), encoded by hmd [MFS40622_1391] or MFS40622_RS08290 [MFS40622_1652]. KEGG R08059.
- H(+) + 5,10-methylenetetrahydromethanopterin(3-) <-> 5,10-(methanylylidene)tetrahydromethanopterin(2-) + H2 in the intracellular. hydrogen:N5,N10-methenyltetraydromethanopterin oxidoreductase (EC 1.12.98.2, 1.5.99.9), encoded by MetaCyc_GI4H_1419_MONOMER. KEGG R04455.
- H2O + 5,10-(methanylylidene)tetrahydromethanopterin(2-) <-> H(+) + N(5)-formyl-5,6,7,8-tetrahydromethanopterin(3-) in the intracellular. 5,10-Methenyltetrahydromethanopterin 10-hydrolase (decyclizing) (EC 3.5.4.27), encoded by mch [MFS40622_0639] or MetaCyc_GI4H_646_MONOMER. KEGG R03464.
- H(+) + reduced coenzyme F420 <-> H(+) + coenzyme gamma-F420-2(4-) + H2 in the intracellular. Hydrogen:Coenzyme F420 oxidoreductase (EC 1.12.98.1), encoded by MFS40622_RS01170 [MFS40622_0230] or frhD [MFS40622_0493] or frhB [MFS40622_0947] or frhG [MFS40622_0948] or frhD [MFS40622_0949] or frhA [MFS40622_0950] or fsr [MFS40622_1290] or fsr [MFS40622_1412] or MFS40622_RS07235 [MFS40622_1445] or MFS40622_RS07240 [MFS40622_1446] or MFS40622_RS07245 [MFS40622_1447] or MetaCyc_GI4H_211_MONOMER or MetaCyc_GI4H_240_MONOMER or MetaCyc_GI4H_958_MONOMER or MetaCyc_GI4H_959_MONOMER or MetaCyc_GI4H_961_MONOMER or MetaCyc_GI4H_1475_MONOMER or MetaCyc_GI4H_235_MONOMER. KEGG R03025.
- H(+) + coenzyme F420-1(3-) + GTP + L-glutamate <-> H(+) + GDP(2-) + coenzyme gamma-F420-2(4-) + phosphate in the intracellular. L-glutamate:coenzyme F420-1 ligase (GDP-forming) (EC 6.3.2.34), encoded by MFS40622_RS07050 [MFS40622_1408]. KEGG R09400.
- H(+) + ADP + coenzyme alpha-F420-3(5-) + phosphate <-> ATP + coenzyme gamma-F420-2(4-) + L-glutamate in the intracellular. L-glutamate:coenzyme gamma-F420-2 (ADP-forming) (EC 6.3.2.32), encoded by cofF [MFS40622_1616]. KEGG R09401.
- H(+) + F420-0(2-) + GTP + L-glutamate <-> H(+) + coenzyme F420-1(3-) + GDP(2-) + phosphate in the intracellular. L-glutamate:coenzyme F420-0 ligase (GDP-forming) (EC 6.3.2.31), encoded by MFS40622_RS07050 [MFS40622_1408]. KEGG R09399.
- 2-oxoglutarate + O-phospho-L-serine <-> 3-phospho-hydroxypyruvate + L-glutamate in the intracellular. 3-Phosphoserine:2-oxoglutarate aminotransferase (EC 2.6.1.52), no gene assigned. KEGG R04173.
- H(+) + NADH(2-) + 3-phospho-hydroxypyruvate <-> 3-phospho-D-glycerate + NAD(+) in the intracellular. 3-Phospho-D-glycerate:NAD+ 2-oxidoreductase (EC 1.1.1.95), encoded by serA [MFS40622_1631] or MetaCyc_GI4H_1671_MONOMER. KEGG R01513.
- 3-phospho-D-glycerate <-> 2-phospho-D-glycerate in the intracellular. 2-Phospho-D-glycerate 2,3-phosphomutase (EC 5.4.2.1, 5.4.2.4), encoded by MFS40622_RS00780 [MFS40622_0152] or apgM [MFS40622_0217] or MetaCyc_GI4H_157_MONOMER or MetaCyc_GI4H_222_MONOMER. KEGG R01518.
- H2O + phosphoenolpyruvate <-> 2-phospho-D-glycerate in the intracellular. 2-phospho-D-glycerate hydro-lyase (phosphoenolpyruvate-forming) (EC 4.2.1.11), encoded by eno [MFS40622_1820] or MetaCyc_GI4H_79_MONOMER or MetaCyc_GI4H_1863_MONOMER. KEGG R00658.
- H(+) + NADH(2-) + oxaloacetate <-> NAD(+) + (S)-malate in the intracellular. (S)-malate:NAD+ oxidoreductase (EC 1.1.1.299, 1.1.1.37, 1.1.1.38), encoded by mdhB [MFS40622_1761] or MetaCyc_GI4H_1803_MONOMER. KEGG R00342.
- H(+) + NADH(2-) + 3-sulfonatopyruvate(2-) <-> (R)-3-sulfolactate + NAD(+) in the intracellular. (R)-2-hydroxyacid:NAD+ oxidoreductase (EC 1.1.1.-, 1.1.1.272, 1.1.1.337), encoded by comC [MFS40622_0628] or MetaCyc_GI4H_635_MONOMER. KEGG R07136.
- (2R)-2-O-phosphonato-3-sulfonatolactate(4-) + H2O <-> (R)-3-sulfolactate + phosphate in the intracellular. (R)-2-phospho-3-sulfolactate phosphohydrolase (EC 3.1.3.71), encoded by comB [MFS40622_0766] or MetaCyc_GI4H_773_MONOMER. KEGG R05789.
- formate + NADP(+) <-> CO(2) + NADPH in the intracellular. formate:NADP+ oxidoreductase (EC 1.2.1.2, 1.2.1.43), encoded by MFS40622_RS01050 [MFS40622_0206] or MFS40622_RS01055 [MFS40622_0207] or MFS40622_RS01195 [MFS40622_0235] or MFS40622_RS01200 [MFS40622_0236] or MetaCyc_GI4H_241_MONOMER. KEGG R00134.
- H(+) + 3-sulfonatopyruvate(2-) <-> CO(2) + sulfoacetaldehyde in the intracellular. sulfopyruvate carboxy-lyase (EC 4.1.1.79), encoded by comE [MFS40622_0489] or comD [MFS40622_0490] or MetaCyc_GI4H_495_MONOMER. KEGG R05774.
- H2O + pyruvate + ATP <-> 2 H(+) + AMP + phosphoenolpyruvate + phosphate in the intracellular. ATP:pyruvate,water phosphotransferase (EC 2.7.9.2), encoded by ppsA [MFS40622_0312] or pyk [MFS40622_1008] or MetaCyc_GI4H_317_MONOMER. KEGG R00199.
- (2R)-2-O-phosphonato-3-sulfonatolactate(4-) <-> phosphoenolpyruvate + HSO(3)(-) in the intracellular. (2R)-O-phospho-3-sulfolactate sulfo-lyase (EC 4.4.1.19), encoded by comA [MFS40622_0491] or MetaCyc_GI4H_496_MONOMER. KEGG R07476.
- L-serine + glyoxylate <-> glycine + 3-hydroxypyruvate in the intracellular. L-Serine:glyoxylate aminotransferase (EC 2.6.1.45), encoded by glyA [MFS40622_0057]. KEGG R00588.
- H(+) + GMP(3-) + F420-0(2-) <-> 7,8-didemethyl-8-hydroxy-5-deazariboflavin + L-lactyl-2-diphospho-5'-guanosine in the intracellular. (2S)-lactyl-2-diphospho-5'-guanosine:7,8-didemethyl-8-hydroxy-5-deazariboflavin lactylphosphotransferase (EC 2.7.8.28), encoded by cofD [MFS40622_0677] or MetaCyc_GI4H_684_MONOMER. KEGG R09398.
- 3 H(+) + NH4(+) + 7,8-didemethyl-8-hydroxy-5-deazariboflavin + oxalate(2-) + 2 5'-deoxyadenosine + 2 L-methionine zwitterion <-> H(+) + 3-(4-hydroxyphenyl)pyruvate + 2 S-adenosyl-L-methionine + H2O + 5-amino-6-(D-ribitylamino)uracil in the intracellular. 4-hydroxyphenylpyruvate:5-amino-6-(D-ribitylamino)uracil 4-hydroxybenzyltransferase (EC 2.5.1.77), encoded by cofH [MFS40622_0622] or cofG [MFS40622_1713] or MetaCyc_GI4H_629_MONOMER or MetaCyc_GI4H_1754_MONOMER. KEGG R09396.
- H(+) + (2S)-2-phospholactate + GTP <-> diphosphate(3-) + L-lactyl-2-diphospho-5'-guanosine in the intracellular. GTP:2-phospho-L-lactate guanylyltransferase (EC 2.7.7.68), encoded by cofC [MFS40622_1271] or MetaCyc_GI4H_1297_MONOMER. KEGG R09397.
- diphosphate(3-) + AMP + acetyl-CoA(4-) <-> CoA + acetate + ATP in the intracellular. Acetate:CoA ligase (AMP-forming) (EC 6.2.1.1), encoded by MetaCyc_GI4H_124_MONOMER or MetaCyc_GI4H_997_MONOMER. KEGG R00235.

Genes: MFS40622_RS00990, fbp, MFS40622_RS08375, MetaCyc_GI4H_199_MONOMER, MetaCyc_GI4H_1709_MONOMER, eno, MetaCyc_GI4H_79_MONOMER, MetaCyc_GI4H_1863_MONOMER, MFS40622_RS00780, apgM, MetaCyc_GI4H_157_MONOMER, MetaCyc_GI4H_222_MONOMER, pfkC, porC, porD, porA, porB, MFS40622_RS05235, MetaCyc_GI4H_311_MONOMER, MetaCyc_GI4H_479_MONOMER, MetaCyc_GI4H_480_MONOMER, mdhB, MetaCyc_GI4H_1803_MONOMER, MFS40622_RS04510, MFS40622_RS05275, hxlB, MetaCyc_GI4H_696_MONOMER, serA, MetaCyc_GI4H_1671_MONOMER, serB, MetaCyc_GI4H_60_MONOMER, glyA, MetaCyc_GI4H_57_MONOMER, comC, MetaCyc_GI4H_635_MONOMER, ppsA, pyk, MetaCyc_GI4H_317_MONOMER, MFS40622_RS01050, MFS40622_RS01055, MFS40622_RS01195, MFS40622_RS01200, MetaCyc_GI4H_241_MONOMER, cdhB, cdhA, MetaCyc_GI4H_915_MONOMER, MFS40622_RS08290, hmd, mch, MetaCyc_GI4H_646_MONOMER, fhcD, MetaCyc_GI4H_1106_MONOMER, MFS40622_RS01060, MFS40622_RS01515, MFS40622_RS03975, fwdF, MFS40622_RS03985, fwdD, fwdA, fwdC, MFS40622_RS04115, MFS40622_RS07680, MFS40622_RS08935, MFS40622_RS08940, MFS40622_RS08945, MFS40622_RS08950, MFS40622_RS08960, mer, MFS40622_RS01170, frhD, frhB, frhG, frhA, fsr, MFS40622_RS07235, MFS40622_RS07240, MFS40622_RS07245, MetaCyc_GI4H_211_MONOMER, MetaCyc_GI4H_240_MONOMER, MetaCyc_GI4H_958_MONOMER, MetaCyc_GI4H_959_MONOMER, MetaCyc_GI4H_961_MONOMER, MetaCyc_GI4H_1475_MONOMER, MetaCyc_GI4H_235_MONOMER, cdhC, acsB, MFS40622_RS02375, acsC, cdhD, cooS, mcrA, mcrG, mcrB, MFS40622_RS02945, atwA, mcrD, mcrC, mtrH, mtrG, MFS40622_RS06540, mtrA, MFS40622_RS06550, mtrC, mtrD, mtrE, MetaCyc_GI4H_1334_MONOMER, MetaCyc_GI4H_1335_MONOMER, MetaCyc_GI4H_1333_MONOMER, MetaCyc_GI4H_1336_MONOMER, MetaCyc_GI4H_1337_MONOMER, MetaCyc_GI4H_1338_MONOMER, MetaCyc_GI4H_1339_MONOMER, MetaCyc_GI4H_1340_MONOMER, MFS40622_RS01065, MFS40622_RS04085, hdrC, hdrB, comA, MetaCyc_GI4H_496_MONOMER, comB, MetaCyc_GI4H_773_MONOMER, comE, comD, MetaCyc_GI4H_495_MONOMER, MetaCyc_GI4H_305_MONOMER, MetaCyc_GI4H_809_MONOMER, MetaCyc_GI4H_1824_MONOMER, MetaCyc_GI4H_1825_MONOMER, MetaCyc_GI4H_213_MONOMER, MetaCyc_GI4H_811_MONOMER, MetaCyc_GI4H_833_MONOMER, MetaCyc_GI4H_1822_MONOMER, MetaCyc_GI4H_1823_MONOMER, cofH, cofG, MetaCyc_GI4H_629_MONOMER, MetaCyc_GI4H_1754_MONOMER, cofD, MetaCyc_GI4H_684_MONOMER, cofC, MetaCyc_GI4H_1297_MONOMER, MFS40622_RS07050, cofF, MetaCyc_GI4H_1419_MONOMER, MetaCyc_GI4H_124_MONOMER, MetaCyc_GI4H_997_MONOMER